Tetrahydrofolate interconversion in Schizopora paradoxa

Class: One-carbon metabolism. Proteins placed by automatic annotation (unreviewed entries).

Member: glycine hydroxymethyltransferase (EC 2.1.2.1). Genes: SCHPADRAFT_919988 (A0A0H2RW82)
  (6R)-5,10-methylene-5,6,7,8-tetrahydrofolate + glycine + H2O = (6S)-5,6,7,8-tetrahydrofolate + L-serine [RHEA:15481]
Member: formate--tetrahydrofolate ligase (EC 6.3.4.3). Genes: SCHPADRAFT_904937 (A0A0H2RKU0)
  (6S)-5,6,7,8-tetrahydrofolate + formate + ATP = (6R)-10-formyltetrahydrofolate + ADP + phosphate [RHEA:20221]
Other members. Genes: SCHPADRAFT_881352 (A0A0H2R8G4), SCHPADRAFT_918744 (A0A0H2S5L9)
